Organism: Serinus canaria. Proteins placed by automatic annotation (unreviewed entries).

Sub-pathway: UMP from uridine
Step 1 of 1: uridine/cytidine kinase (EC 2.7.1.48). Genes: UCK2 (A0A8C9L416), ENSSCAG00000012916.1 (A0A8C9UFY5)
  uridine + ATP = UMP + ADP + H(+) [RHEA:16825]
  cytidine + ATP = CMP + ADP + H(+) [RHEA:24674]
Step 1 of 1: uridine/cytidine kinase (EC 2.7.1.48). Genes: UCK2 (A0A8C9KZG2), UCK1 (A0A8C9MKU9), ENSSCAG00000012916.1 (A0A8C9NF74), UCKL1 (A0A8C9NK71)
  cytidine + ATP = CMP + ADP + H(+) [RHEA:24674]
  uridine + ATP = UMP + ADP + H(+) [RHEA:16825]

Sub-pathway: uracil from uridine (phosphorylase route)
Step 1 of 1: uridine phosphorylase (EC 2.4.2.3); pyrimidine-nucleoside phosphorylase (EC 2.4.2.2). Genes: UPP2 (A0A8C9MN61), UPP1 (A0A8C9MRE5)
  uridine + phosphate = alpha-D-ribose 1-phosphate + uracil [RHEA:24388]

Pathway: UMP biosynthesis via salvage pathway (pyrimidine metabolism) in Serinus canaria.
